Organism: Miscanthus sinensis
Source: MapMan bin assignment (PLAZA 5.0)

Genes assigned to this bin (1):
- Misin17G183000

MapMan bin: Cell cycle organisation > mitosis and meiosis > chromosome segregation > centromere assembly and maintenance > histone H3 variant (CENH3)
Identifier: 13.3.2.2.3
Parent bin: Cell cycle organisation > mitosis and meiosis > chromosome segregation > centromere assembly and maintenance
